Tetrahydrofolate interconversion in Paucilactobacillus nenjiangensis

Class: One-carbon metabolism. Proteins placed by automatic annotation (unreviewed entries).

Member: glycine hydroxymethyltransferase (EC 2.1.2.1). Genes: glyA (F0161_08540, A0A5P1X6H4)
  (6R)-5,10-methylene-5,6,7,8-tetrahydrofolate + glycine + H2O = (6S)-5,6,7,8-tetrahydrofolate + L-serine [RHEA:15481]
Member: formate--tetrahydrofolate ligase (EC 6.3.4.3). Genes: fhs (F0161_05725, A0A5P1X0I6)
  (6S)-5,6,7,8-tetrahydrofolate + formate + ATP = (6R)-10-formyltetrahydrofolate + ADP + phosphate [RHEA:20221]
Member: methylenetetrahydrofolate dehydrogenase (NADP(+)) (EC 1.5.1.5); methenyltetrahydrofolate cyclohydrolase (EC 3.5.4.9). Genes: folD (F0161_05400, A0A5P1X0C2)
  (6R)-5,10-methylene-5,6,7,8-tetrahydrofolate + NADP(+) = (6R)-5,10-methenyltetrahydrofolate + NADPH [RHEA:22812]
  (6R)-5,10-methenyltetrahydrofolate + H2O = (6R)-10-formyltetrahydrofolate + H(+) [RHEA:23700]
